One subsystem of 2817477.3 (emmamglass/ProbioticsAndWomensHealth), a genome-scale metabolic model of Bacillus paramobilis: 3 reactions and 3 genes.
The model file names no subsystems; reactions are grouped by the subsystem or pathway that their identifiers have in BiGG, VMH, KEGG or MetaCyc, so a group may be only a fragment of its pathway.
Identifiers like bwd:CT694_21690 are KEGG genes, often of other species, which seem to stand in for this genome's matching genes.

1. 3-Hydroxybutanoate:Nad+ Oxidoreductase, Glyoxysome, EC 1.1.1.30
   (R)-3-Hydroxybutanoate + NAD <-> Acetoacetate + NADH + H+  (cytosol)
   Genes: bwd:CT694_21690

2. Succinyl-Coa:Acetoacetate Coa-Transferase, EC 2.8.3.5
   Acetoacetate + Succinyl-CoA <-> Acetoacetyl-CoA + Succinate  (cytosol)
   Genes: bfv:C628_06315

3. Hydroxymethylglutaryl Coenzyme A Lyase, EC 4.1.3.4
   HMG-CoA -> Acetyl-CoA + Acetoacetate  (cytosol)
   Genes: bcb:BCB4264_A2514

Subsystem: Synthesis and degradation of ketone bodies